MapMan bin: Chromatin organisation > chromatin structure > DNA wrapping > histone (H2A)
Species: Magnolia biondii
Database: MapMan bin assignment (PLAZA 5.0)
Identifier: 12.1.1.1
Parent bin: Chromatin organisation > chromatin structure > DNA wrapping

Genes assigned to this bin (40):
MBI11_g26136_MAGBIO, MBI19_g32738_MAGBIO, MBI18_g01484_MAGBIO, MBI06_g16622_MAGBIO, MBI19_g25940_MAGBIO, MBI10_g37184_MAGBIO, MBI02_g25405_MAGBIO, MBI01_g28176_MAGBIO, MBI14_g34641_MAGBIO, MBI18_g18565_MAGBIO, MBI14_g34262_MAGBIO, MBI18_g38343_MAGBIO, MBI18_g38539_MAGBIO, MBI14_g07166_MAGBIO, MBI14_g14180_MAGBIO, MBI14_g40705_MAGBIO, MBI19_g20033_MAGBIO, MBI05_g10359_MAGBIO, MBI12_g12388_MAGBIO, MBI07_g42013_MAGBIO, MBI12_g39077_MAGBIO, MBI02_g43344_MAGBIO, MBI19_g48073_MAGBIO, MBI16_g15552_MAGBIO, MBI14_g20896_MAGBIO,
MBI06_g29489_MAGBIO, MBI02_g02475_MAGBIO, MBI14_g43658_MAGBIO, MBI12_g26533_MAGBIO, MBI06_g00793_MAGBIO, MBI18_g25807_MAGBIO, MBI16_g37236_MAGBIO, MBI06_g06502_MAGBIO, MBI11_g23192_MAGBIO, MBI18_g24143_MAGBIO, MBI19_g13909_MAGBIO, MBI16_g22307_MAGBIO, MBI05_g10358_MAGBIO, MBI10_g29588_MAGBIO, MBI18_g17623_MAGBIO
